EMBL GEMs Reichenbachiella agariperforans DSM 26134: TCA cycle
Organism: Reichenbachiella agariperforans DSM 26134
3 reactions and 4 genes.
The model file names no subsystems; reactions are grouped by the subsystem or pathway that their identifiers have in BiGG, VMH, KEGG or MetaCyc, so a group may be only a fragment of its pathway.

1. Pyruvate carboxylase (PC), EC 6.4.1.1
   ATP + Bicarbonate + Pyruvate → ADP + H+ + Oxaloacetate + Phosphate  (cytosol)
   Genes: WP_073123005.1

2. Pyruvate dehydrogenase (dihydrolipoamide dehydrogenase) reversible (PDHcr), EC 1.8.1.4
   NAD+ + Dihydrolipoamide → H+ + NADH + Lipoamide  (cytosol)
   Genes: WP_073122428.1 or WP_073122917.1

3. Oxoglutarate dehydrogenase (lipoamide) (AKGDa), EC 1.2.4.2
   2-Oxoglutarate + H+ + Lipoamide ⇌ CO2 + S Succinyldihydrolipoamide  (cytosol)
   Genes: WP_073122920.1

Genes: WP_073122920.1, WP_073123005.1, WP_073122428.1, WP_073122917.1